Organism: Chitinophaga japonensis. Proteins placed by automatic annotation (unreviewed entries).

Sub-pathway: pyridoxal 5'-phosphate from pyridoxine 5'-phosphate
Step 1 of 1: pyridoxal 5'-phosphate synthase (EC 1.4.3.5). Genes: pdxH (LX66_1248, A0A562TE89)
  pyridoxine 5'-phosphate + O2 = pyridoxal 5'-phosphate + H2O2 [RHEA:15149]
  pyridoxamine 5'-phosphate + O2 + H2O = pyridoxal 5'-phosphate + H2O2 + NH4(+) [RHEA:15817]

Pathway: pyridoxal 5'-phosphate salvage (cofactor metabolism) in Chitinophaga japonensis.
